KBase model GCF_000022305.1: Vitamin B6 metabolism
Organism: [Acidovorax] ebreus TPSY
8 reactions and 6 genes.
The model file names no subsystems; reactions are grouped by the subsystem or pathway that their identifiers have in BiGG, VMH, KEGG or MetaCyc, so a group may be only a fragment of its pathway.

1. pyridoxine 5'-phosphate synthase (rxn04070_c0), EC 2.6.99.2
   1-deoxy-D-xylulose5-phosphate + 3-Amino-2-oxopropyl phosphate => 2 H2O + Phosphate + H+ + Pyridoxine phosphate  (cytosol)
   Genes: DTPSY_RS13110
   KEGG R05838

2. Pyridoxine 5-phosphate:oxygen oxidoreductase (deaminating) (rxn00209_c0), EC 1.4.3.5
   O2 + Pyridoxine phosphate => Pyridoxal phosphate + H2O2  (cytosol)
   Genes: DTPSY_RS09450
   KEGG R00278

3. D-erythrose 4-phosphate:NAD+ oxidoreductase (rxn01331_c0), EC 1.2.1.72
   H2O + NAD + D-Erythrose4-phosphate => NADH + 2 H+ + 4-Phosphoerythronate  (cytosol)
   Genes: DTPSY_RS16620
   KEGG R01825

4. Pyridoxamine-5'-phosphate:oxygen oxidoreductase (deaminating) (rxn00208_c0), EC 1.4.3.5
   H2O + O2 + Pyridoxamine phosphate => NH3 + Pyridoxal phosphate + H2O2  (cytosol)
   Genes: DTPSY_RS09450
   KEGG R00277

5. NAD-dependent threonine 4-phosphate dehydrogenase (rxn03951_c0), EC 1.1.1.262
   NAD + 4-(Phosphonooxy)-threonine <=> NADH + H+ + 2-Amino-3-oxo-4-phosphonooxybutyrate  (cytosol)
   Genes: DTPSY_RS03705
   KEGG R05681

6. O-Phospho-4-hydroxy-L-threonine phospho-lyase (adding water) (rxn03446_c0), EC 4.2.3.1
   H2O + 4-(Phosphonooxy)-threonine => Phosphate + 4-Hydroxy-L-threonine  (cytosol)
   Genes: DTPSY_RS12820
   KEGG R05086

7. O-Phospho-4-hydroxy-L-threonine:2-oxoglutarate aminotransferase (rxn03445_c0), EC 2.6.1.52
   2-Oxoglutarate + 4-(Phosphonooxy)-threonine <=> L-Glutamate + 2-Oxo-3-hydroxy-4-phosphobutanoate  (cytosol)
   Genes: DTPSY_RS07000
   KEGG R05085

8. Pyridoxal 5-phosphate synthase (rxn05144_c0)
   L-Glutamine + Glyceraldehyde3-phosphate + D-Ribulose5-phosphate => 3 H2O + Phosphate + Pyridoxal phosphate + L-Glutamate + H+  (cytosol)

Genes: DTPSY_RS13110, DTPSY_RS16620, DTPSY_RS09450, DTPSY_RS03705, DTPSY_RS12820, DTPSY_RS07000